A KEGG organism pathway
Organism: Vidua chalybeata (village indigobird) (Eukaryotes > Animals > Birds > Passeriformes)
The steps and any description are KEGG's general ones. This genome's genes are matched to them by orthology.
Only part of this genome's gene assignments is listed here.

## Interactions and regulation (reference wiring, genes placed by orthology)
* TGFB2/TGFB3 activates TGFBR1/TGFBR2/128791057 [TGFBR2].
* TGFBR1/TGFBR2/128791057 [TGFBR2] activates SMAD3.
* ADP activates STK11.
* STK11 activates PRKAA2 group (PRKAA2, PRKAA1, PRKAB2, PRKAB1, PRKAG3, PRKAG2, PRKAG1, 128783021 [PRKAA]) and FOXO1 group (FOXO1, FOXO3, FOXO4, FOXO6) by phosphorylation.
* PRKAA2 group activates FOXO1 group by phosphorylation.
* AMP activates STK11.
* MAPK10/MAPK8/MAPK9 activates FOXO1 group by phosphorylation.
* STK4 activates FOXO1 group by phosphorylation.
* NLK inhibits FOXO1 group by phosphorylation.
* IGF1 activates IGF1R.
* IGF1R activates IRS1.
* IRS1 activates PIK3CB group (PIK3CB, PIK3CA, PIK3CD, PIK3R1, PIK3R3, PIK3R2).
* PIK3CB group activates Phosphatidylinositol-3,4,5-trisphosphate.
* Phosphatidylinositol-3,4,5-trisphosphate activates PDPK1.
* PDPK1 activates CHUK/IKBKB, AKT3/AKT1 and SGK2/SGK3/128785418 [SGK1] by phosphorylation.
* SGK2/SGK3/128785418 [SGK1] inhibits FOXO1 group by phosphorylation.
* AKT3/AKT1 activates CHUK/IKBKB by phosphorylation.
* AKT3/AKT1 inhibits FOXO1 group by phosphorylation.
* CHUK/IKBKB inhibits FOXO1 group by phosphorylation.
* CHUK/IKBKB inhibits PTEN.
* PTEN inhibits Phosphatidylinositol-3,4,5-trisphosphate by dephosphorylation.
* HOMER1/HOMER2 indirectly activates PIK3CB group.
* SETD7 inhibits FOXO1 group by methylation.
* IL6 indirectly activates STAT3.
* STAT3 activates FOXO1 group.
* IL10 indirectly activates STAT3.
* MAPK12 group (MAPK12, MAPK11, MAPK13, MAPK14) activates FOXO1 group by phosphorylation.
* USP7 inhibits FOXO1 group.
* FOXO1 group induces expression of CCNB2, CCND1/CCND2, 128781954 [CDKN2B], CDKN1A, CDKN1B, PLK1 group (PLK1, PLK2, PLK3, PLK4), GADD45G/GADD45A/GADD45B, FASLG, TNFSF10, BNIP3, GABARAPL1/GABARAPL2/GABARAP, CAT, SOD2, PCK1, G6PC2/G6PC3/G6PC1, KLF2, S1PR1/S1PR4, RAG1 and FBXO32/FBXO25.
* EGF activates EGFR.
* EGFR activates GRB2.
* GRB2 activates SOS1/SOS2.
* SOS1/SOS2 activates KRAS/NRAS.
* KRAS/NRAS activates BRAF/RAF1.
* BRAF/RAF1 activates MAP2K1/MAP2K2 by phosphorylation.
* MAP2K1/MAP2K2 activates MAPK1 by phosphorylation.
* MAPK1 inhibits FOXO1 group by phosphorylation.

## Genes
* PIK3CB (128792956): phosphatidylinositol-4,5-bisphosphate 3-kinase catalytic subunit alpha/beta/delta [K00922; EC 2.7.1.153]
* PIK3CA (128793042): phosphatidylinositol-4,5-bisphosphate 3-kinase catalytic subunit alpha/beta/delta [K00922; EC 2.7.1.153]
* PIK3CD (128798989): phosphatidylinositol-4,5-bisphosphate 3-kinase catalytic subunit alpha/beta/delta [K00922; EC 2.7.1.153]
* G6PC2 (128790449): glucose-6-phosphatase [K01084; EC 3.1.3.9]
* G6PC3 (128800156): glucose-6-phosphatase [K01084; EC 3.1.3.9]
* G6PC1 (128800277): glucose-6-phosphatase [K01084; EC 3.1.3.9]
* PTEN (128791271): phosphatidylinositol-3,4,5-trisphosphate 3-phosphatase and dual-specificity protein phosphatase PTEN [K01110; EC 3.1.3.16, 3.1.3.48, 3.1.3.67]
* PCK1 (128796846): phosphoenolpyruvate carboxykinase (GTP) [K01596; EC 4.1.1.32]
* PIK3R1 (128781713): phosphoinositide-3-kinase regulatory subunit alpha/beta/delta [K02649]
* PIK3R3 (128792004): phosphoinositide-3-kinase regulatory subunit alpha/beta/delta [K02649]
* PIK3R2 (128800581): phosphoinositide-3-kinase regulatory subunit alpha/beta/delta [K02649]
* SOS1 (128784966): son of sevenless [K03099]
* SOS2 (128789745): son of sevenless [K03099]
* CAT (128789161): catalase [K03781; EC 1.11.1.6]
* S1PR1 (128792537): sphingosine 1-phosphate receptor 1 [K04288]
* S1PR4 (128800603): sphingosine 1-phosphate receptor 4 [K04293]
* EGF (128787593): epidermal growth factor [K04357]
* EGFR (128788172): epidermal growth factor receptor [K04361; EC 2.7.10.1]
* GRB2 (128797530): growth factor receptor-bound protein 2 [K04364]
* BRAF (128788358): B-Raf proto-oncogene serine/threonine-protein kinase [K04365; EC 2.7.11.1]
* RAF1 (128793917): RAF proto-oncogene serine/threonine-protein kinase [K04366; EC 2.7.11.1]
* MAP2K1 (128794638): mitogen-activated protein kinase kinase 1 [K04368; EC 2.7.12.2]
* MAP2K2 (128800697): mitogen-activated protein kinase kinase 2 [K04369; EC 2.7.12.2]
* MAPK1 (128796975): mitogen-activated protein kinase 1/3 [K04371; EC 2.7.11.24]
* 128791057: TGF-beta receptor type-2 [K04388; EC 2.7.11.30]
* TGFBR2 (128798768): TGF-beta receptor type-2 [K04388; EC 2.7.11.30]
* FASLG (128792512): tumor necrosis factor ligand superfamily member 6 [K04389]
* GADD45G (128781787): growth arrest and DNA-damage-inducible protein [K04402]
* GADD45A (128792383): growth arrest and DNA-damage-inducible protein [K04402]
* GADD45B (128800736): growth arrest and DNA-damage-inducible protein [K04402]
* STK4 (128796755): serine/threonine kinase 4 [K04411]
* MAPK10 (128787147): mitogen-activated protein kinase 8/9/10 (c-Jun N-terminal kinase) [K04440; EC 2.7.11.24]
* MAPK8 (128791294): mitogen-activated protein kinase 8/9/10 (c-Jun N-terminal kinase) [K04440; EC 2.7.11.24]
* MAPK9 (128795930): mitogen-activated protein kinase 8/9/10 (c-Jun N-terminal kinase) [K04440; EC 2.7.11.24]
* MAPK12 (128787726): p38 MAP kinase [K04441; EC 2.7.11.24]
* MAPK11 (128787727): p38 MAP kinase [K04441; EC 2.7.11.24]
* MAPK13 (128799516): p38 MAP kinase [K04441; EC 2.7.11.24]
* MAPK14 (128799517): p38 MAP kinase [K04441; EC 2.7.11.24]
* AKT3 (128785101): RAC serine/threonine-protein kinase [K04456; EC 2.7.11.1]
* AKT1 (128789564): RAC serine/threonine-protein kinase [K04456; EC 2.7.11.1]
* CHUK (128791441): inhibitor of nuclear factor kappa-B kinase subunit alpha [K04467; EC 2.7.11.10]
* NLK (128798325): nemo like kinase [K04468; EC 2.7.11.24]
* EP300 (128788114): E1A/CREB-binding protein [K04498; EC 2.3.1.48]
* CREBBP (128796023): E1A/CREB-binding protein [K04498; EC 2.3.1.48]
* CCND1 (128790245): G1/S-specific cyclin-D1 [K04503]
* INS (128790092): insulin [K04526]
* SOD2 (128785838): superoxide dismutase, Fe-Mn family [K04564; EC 1.15.1.1]
* TGFBR1 (128787459): TGF-beta receptor type-1 [K04674; EC 2.7.11.30]
* 128781954: cyclin-dependent kinase inhibitor 2B [K04685]
* STAT3 (128800393): signal transducer and activator of transcription 3 [K04692]
* TNFSF10 (128793171): tumor necrosis factor ligand superfamily member 10 [K04721]
* IGF1R (128794563): insulin-like growth factor 1 receptor [K05087; EC 2.7.10.1]
* IL6 (128783427): interleukin 6 [K05405]
* IL10 (128799573): interleukin 10 [K05443]
* IGF1 (128787861): insulin-like growth factor 1 [K05459]
* PDPK1 (128796041): 3-phosphoinositide dependent protein kinase-1 [K06276; EC 2.7.11.1]
* CDKN1B (128788715): cyclin-dependent kinase inhibitor 1B [K06624]
* CDKN1A (128799662): cyclin-dependent kinase inhibitor 1A [K06625]
* PLK1 (128796232): polo-like kinase 1 [K06631; EC 2.7.11.21]
* MDM2 (128787957): E3 ubiquitin-protein ligase Mdm2 [K06643; EC 2.3.2.27]
* 128783021: 5'-AMP-activated protein kinase, catalytic alpha subunit [K07198; EC 2.7.11.31]
* PRKAA2 (128792503): 5'-AMP-activated protein kinase, catalytic alpha subunit [K07198; EC 2.7.11.31]
* PRKAA1 (128802446): 5'-AMP-activated protein kinase, catalytic alpha subunit [K07198; EC 2.7.11.31]
* PRKAB2 (128792047): 5'-AMP-activated protein kinase, regulatory beta subunit [K07199]
* PRKAB1 (128797359): 5'-AMP-activated protein kinase, regulatory beta subunit [K07199]
* PRKAG3 (128790669): 5'-AMP-activated protein kinase, regulatory gamma subunit [K07200]
* PRKAG2 (128799156): 5'-AMP-activated protein kinase, regulatory gamma subunit [K07200]
* PRKAG1 (128801596): 5'-AMP-activated protein kinase, regulatory gamma subunit [K07200]
* FOXO1 (128784321): forkhead box protein O1 [K07201]
* IKBKB (128800921): inhibitor of nuclear factor kappa-B kinase subunit beta [K07209; EC 2.7.11.10]
* STK11 (128800449): serine/threonine-protein kinase 11 [K07298; EC 2.7.11.1]
* KRAS (128788093): GTPase KRas [K07827]
* NRAS (128799618): GTPase NRas [K07828]
* GABARAPL1 (128788327): GABA(A) receptor-associated protein [K08341]
* GABARAPL2 (128793410): GABA(A) receptor-associated protein [K08341]
* GABARAP (128802298): GABA(A) receptor-associated protein [K08341]
* PLK2 (128782323): polo-like kinase 2 [K08861; EC 2.7.11.21]
* PLK3 (128792057): polo-like kinase 3 [K08862; EC 2.7.11.21]
* PLK4 (128786928): polo-like kinase 4 [K08863; EC 2.7.11.21]
* FOXO3 (128784897): forkhead box protein O3 [K09408]
* CCND2 (128788253): G1/S-specific cyclin-D2 [K10151]
* FBXO32 (128785131): F-box protein 25/32 [K10305]
* FBXO25 (128785853): F-box protein 25/32 [K10305]
* RAG1 (128789504): V(D)J recombination-activating protein 1 [K10628; EC 2.3.2.27]
* SETD7 (128787013): [histone H3]-lysine4 N-methyltransferase [K11431; EC 2.1.1.364]
* USP7 (128796035): ubiquitin carboxyl-terminal hydrolase 7 [K11838; EC 3.4.19.12]
* FOXO4 (128795021): forkhead box protein O4 [K12358]
* 128785418: serum/glucocorticoid-regulated kinase 1 [K13302; EC 2.7.11.1]
* SGK2 (128796835): serum/glucocorticoid-regulated kinase 2 [K13303; EC 2.7.11.1]
* SGK3 (128788945): serum/glucocorticoid-regulated kinase 3 [K13304; EC 2.7.11.1]
* TGFB2 (128785211): transforming growth factor beta-2 [K13376]
* TGFB3 (128790330): transforming growth factor beta-3 [K13377]
* HOMER1 (128782002): homer [K15010]
* HOMER2 (128794668): homer [K15010]
* BNIP3 (128791700): BCL2/adenovirus E1B 19 kDa protein-interacting protein 3 [K15464]
* IRS1 (128793047): insulin receptor substrate 1 [K16172]
* KLF2 (128800781): krueppel-like factor 2 [K17845]
* FOXO6 (128799898): forkhead box protein O6 [K17847]
* CCNB2 (128794578): G2/mitotic-specific cyclin-B2 [K21770]
* SMAD3 (128794530): mothers against decapentaplegic homolog 3 [K23605]

This pathway is FoxO signaling pathway - Vidua chalybeata (village indigobird).
KEGG pathway vcha04068
Class: Environmental Information Processing > Signal transduction
